One carbon pool by folate in Muribaculaceae bacterium sp8 (metagenomic species pangenome msp_0680c)
Subsystem of Gut microbiome atlas model msp_0680c, a genome-scale metabolic model of Muribaculaceae bacterium sp8 (metagenomic species pangenome msp_0680c). It holds 16 reactions.
The model file names no subsystems; reactions are grouped by the subsystem or pathway that their identifiers have in BiGG, VMH, KEGG or MetaCyc, so a group may be only a fragment of its pathway.

- NADH + H+ + Dihydrofolate -> NAD + Tetrahydrofolate in the cytosol. 5,6,7,8-Tetrahydrofolate:NAD+ oxidoreductase (EC 1.5.1.3), no gene assigned.
- 2 NADP + Tetrahydrofolate -> 2 NADPH + 2 H+ + Folate in the cytosol. dihydrofolate reductase (EC 1.5.1.3), no gene assigned.
- 2 NAD + Tetrahydrofolate <-> 2 NADH + 2 H+ + Folate in the cytosol. 5,6,7,8-Tetrahydrofolate:NAD+ oxidoreductase (EC 1.5.1.3), no gene assigned.
- NADPH + H+ + Dihydrofolate -> NADP + Tetrahydrofolate in the cytosol. 5,6,7,8-Tetrahydrofolate:NADP+ oxidoreductase (EC 1.5.1.3), no gene assigned.
- NADP + 5-10-Methylenetetrahydrofolate <-> NADPH + 5-10-Methenyltetrahydrofolate in the cytosol. 5,10-methylenetetrahydrofolate:NADP+ oxidoreductase (EC 1.5.1.5), no gene assigned.
- H2O + 5-10-Methenyltetrahydrofolate <-> H+ + 10-Formyltetrahydrofolate in the cytosol. 5,10-Methenyltetrahydrofolate 5-hydrolase(decyclizing) (EC 3.5.4.9, 6.3.4.3), no gene assigned.
- 10-Formyltetrahydrofolate + L-Methionyl-tRNA -> H+ + Tetrahydrofolate + N-Formylmethionyl-tRNA in the cytosol. 10-Formyltetrahydrofolate:L-methionyl-tRNA N-formyltransferase (EC 2.1.2.9), no gene assigned.
- H2O + 5-10-Methenyltetrahydrofolate <-> H+ + 5-Formyltetrahydrofolate in the cytosol. S-Aminomethyldihydrolipoylprotein:(6S)-tetrahydrofolate (EC 2.1.2.10), no gene assigned.
- ATP + 5-Formyltetrahydrofolate -> ADP + Phosphate + 5-10-Methenyltetrahydrofolate in the cytosol. 5-Formyltetrahydrofolate cyclo-ligase (ADP-forming) (EC 6.3.3.2), no gene assigned.
- H2O + 5-10-Methenyltetrahydrofolate + GAR -> 2 H+ + Tetrahydrofolate + N-Formyl-GAR in the cytosol. rxn03005 (EC 2.1.2.2), no gene assigned.
- L-Glutamate + 5-Formyltetrahydrofolate -> H+ + Tetrahydrofolate + N-Formyl-L-glutamate in the cytosol. 5-Formyltetrahydrofolate:L-glutamate N-formiminotransferase (EC 2.1.2.5), no gene assigned.
- NADPH + H+ + 5-10-Methylenetetrahydrofolate -> NADP + 5-Methyltetrahydrofolate in the cytosol. 5-methyltetrahydrofolate:NADP+ oxidoreductase (EC 1.5.1.20, 1.7.99.5), no gene assigned.
- NAD + Dihydrofolate -> NADH + H+ + Folate in the cytosol. Dihydrofolate:NAD+ oxidoreductase (EC 1.5.1.3), no gene assigned.
- NADP + Dihydrofolate -> NADPH + H+ + Folate in the cytosol. Dihydrofolate:NADP+ oxidoreductase (EC 1.5.1.3), no gene assigned.
- 2 H+ + 5-Formiminotetrahydrofolate -> NH3 + 5-10-Methenyltetrahydrofolate in the cytosol. 5-Formiminotetrahydrofolate ammonia-lyase (cyclizing) (EC 4.3.1.4), no gene assigned.
- NADH + H+ + 5-10-Methylenetetrahydrofolate -> NAD + 5-Methyltetrahydrofolate in the cytosol. 5-methyltetrahydrofolate:NAD+ oxidoreductase (EC 1.5.1.20), no gene assigned.